Organism: Alteribacter lacisalsi. Proteins placed by automatic annotation (unreviewed entries).

Sub-pathway: glycine from L-serine
Step 1 of 1: glycine hydroxymethyltransferase (EC 2.1.2.1). Genes: glyA (CR205_17130, A0A2W0HRX3)
  (6R)-5,10-methylene-5,6,7,8-tetrahydrofolate + glycine + H2O = (6S)-5,6,7,8-tetrahydrofolate + L-serine [RHEA:15481]

Pathway: glycine biosynthesis (amino-acid biosynthesis) in Alteribacter lacisalsi.
